Tryptophan metabolism - Thermacetogenium phaeum
KEGG pathway tpz00380
Organism: Thermacetogenium phaeum (Prokaryotes > Bacteria > Clostridia > Thermacetogenium)
Genes are placed on KEGG's reference pathway by orthology. The organism may not use every step.
Class: Metabolism > Amino acid metabolism

Reactions:
- Indole-3-acetaldehyde => Indole-3-acetate. Indole-3-acetaldehyde + NAD+ + H2O <=> Indole-3-acetate + NADH + H+ (R02678, EC 1.2.1.3). Catalysed by aldehyde dehydrogenase (NAD+): aldA (Tph_c21630).
- 2-Oxoadipate => Glutaryl-CoA. 2-Oxoadipate + CoA + NAD+ <=> Glutaryl-CoA + CO2 + NADH + H+ (R01933, EC 1.2.1.-). Catalysed by dihydrolipoyl dehydrogenase: lpd (Tph_c17180).
- 5-Hydroxyindoleacetaldehyde => 5-Hydroxyindoleacetate. 5-Hydroxyindoleacetaldehyde + NAD+ + H2O <=> 5-Hydroxyindoleacetate + H+ + NADH (R04903, EC 1.2.1.3). Catalysed by aldehyde dehydrogenase (NAD+): aldA.
